MapMan bin: Protein modification > phosphorylation > protein serine/threonine phosphatase superfamily > PPM/PP2C Mn/Mg-dependent phosphatase families > clade B phosphatase
Species: Gossypium hirsutum
Database: MapMan bin assignment (PLAZA 5.0)
Identifier: 18.4.25.2.2
Parent bin: Protein modification > phosphorylation > protein serine/threonine phosphatase superfamily > PPM/PP2C Mn/Mg-dependent phosphatase families

Genes assigned to this bin (14):
- Gohir.A03G028900
- Gohir.A05G062300
- Gohir.A05G107300
- Gohir.A05G330600
- Gohir.A08G201100
- Gohir.A10G239900
- Gohir.A13G233000
- Gohir.D03G139700
- Gohir.D04G069000
- Gohir.D05G064800
- Gohir.D05G107400
- Gohir.D08G218300
- Gohir.D10G251800
- Gohir.D13G238600
